Organism: Davidia involucrata
Source: MapMan bin assignment (PLAZA 5.0)

Genes assigned to this bin (2):
- Dinv30530
- Dinv38060

MapMan bin: Protein modification > acetylation > NatA N-terminal acetylase complex > auxiliary component NAA15
Identifier: 18.2.1.2
Parent bin: Protein modification > acetylation > NatA N-terminal acetylase complex
